# Cell wall organisation > sporopollenin > biosynthesis > acyl-CoA synthetase (ACS5)

Organism: Carica papaya
Source: MapMan bin assignment (PLAZA 5.0)

Genes assigned to this bin (1):
- Cpa.g.sc43.68

Identifier: 21.8.1.3
Parent bin: Cell wall organisation > sporopollenin > biosynthesis
